IMP biosynthesis via salvage pathway in Mycobacterium lehmannii

Class: Purine metabolism. Proteins placed by automatic annotation (unreviewed entries).

Sub-pathway: IMP from hypoxanthine
Step 1 of 1: hypoxanthine phosphoribosyltransferase (EC 2.4.2.8). Genes: AU192_22535 (A0A101A1D3)
  GMP + diphosphate = guanine + 5-phospho-alpha-D-ribose 1-diphosphate [RHEA:25424]
  IMP + diphosphate = hypoxanthine + 5-phospho-alpha-D-ribose 1-diphosphate [RHEA:17973]
